Organism: Flavobacterium restrictum. Proteins placed by automatic annotation (unreviewed entries).

Sub-pathway: L-cysteine from L-serine
Step 2 of 2: cysteine synthase (EC 2.5.1.47). Genes: cysM (FNW21_05050, A0A553E906)
  O-acetyl-L-serine + hydrogen sulfide = L-cysteine + acetate [RHEA:14829]

Pathway: L-cysteine biosynthesis (amino-acid biosynthesis) in Flavobacterium restrictum.
